L-valine degradation in Roseovarius nubinhibens ISM

Class: Amino-acid degradation. Proteins placed by automatic annotation (unreviewed entries).

Member: 3-hydroxyisobutyrate dehydrogenase (EC 1.1.1.31). Genes: ISM_10875 (A3SR62)
  3-hydroxy-2-methylpropanoate + NAD(+) = 2-methyl-3-oxopropanoate + NADH + H(+) [RHEA:17681]
